FMN biosynthesis in Schizopora paradoxa

Class: Cofactor biosynthesis. Proteins placed by automatic annotation (unreviewed entries).

Other members. Genes: SCHPADRAFT_874953 (A0A0H2S7K5)
